# Arginine and proline metabolism - Burkholderia seminalis
KEGG pathway bsem00330
Organism: Burkholderia seminalis (Prokaryotes > Bacteria > Betaproteobacteria > Burkholderia)
The steps and any description are KEGG's general ones. This genome's genes are matched to them by orthology.
Class: Metabolism > Amino acid metabolism

## Arginine succinyltransferase pathway, arginine => glutamate (module M00879, complete in this genome)
Step 1: L-Arginine => N2-Succinyl-L-arginine. Succinyl-CoA + L-Arginine <=> CoA + N2-Succinyl-L-arginine (R00832, EC 2.3.1.109). Catalysed by arginine N-succinyltransferase: WJ12_05795, WJ12_05800.
Step 2: N2-Succinyl-L-arginine => N2-Succinyl-L-ornithine. N2-Succinyl-L-arginine + 2 H2O <=> N2-Succinyl-L-ornithine + CO2 + 2 Ammonia (R04189, EC 3.5.3.23). Catalysed by succinylarginine dihydrolase: WJ12_05810.
Step 3: N2-Succinyl-L-ornithine => N-Succinyl-L-glutamate 5-semialdehyde. N2-Succinyl-L-ornithine + 2-Oxoglutarate <=> N-Succinyl-L-glutamate 5-semialdehyde + L-Glutamate (R04217, EC 2.6.1.81). Catalysed by succinylornithine aminotransferase: WJ12_05790.
Step 4: N-Succinyl-L-glutamate 5-semialdehyde => N-Succinyl-L-glutamate. N-Succinyl-L-glutamate 5-semialdehyde + NAD+ + H2O <=> N-Succinyl-L-glutamate + NADH + H+ (R05049, EC 1.2.1.71). Catalysed by succinylglutamic semialdehyde dehydrogenase: astD (WJ12_05805).
Step 5: N-Succinyl-L-glutamate => L-Glutamate. N-Succinyl-L-glutamate + H2O <=> L-Glutamate + Succinate (R00411, EC 3.5.1.96). Catalysed by succinylglutamate desuccinylase: WJ12_05815.

## Polyamine biosynthesis, arginine => agmatine => putrescine => spermidine (module M00133, complete in this genome)
Step 1: L-Arginine => Agmatine. L-Arginine <=> Agmatine + CO2 (R00566, EC 4.1.1.19). Catalysed by arginine decarboxylase: WJ12_25475, WJ12_12230.
Step 2: Agmatine => Putrescine. Agmatine + H2O <=> Putrescine + Urea (R01157, EC 3.5.3.11). Catalysed by agmatinase: WJ12_06095, WJ12_29205, WJ12_19190.
Step 3: New starting compound: S-Adenosyl-L-methionine => S-Adenosylmethioninamine. S-Adenosyl-L-methionine + H+ <=> S-Adenosylmethioninamine + CO2 (R00178, EC 4.1.1.50). Catalysed by S-adenosylmethionine decarboxylase: WJ12_30490.
Step 4: S-Adenosylmethioninamine + Putrescine => Spermidine. S-Adenosylmethioninamine + Putrescine <=> 5'-Methylthioadenosine + Spermidine (R01920, EC 2.5.1.16). Catalysed by spermidine synthase: WJ12_02805, WJ12_16645, WJ12_30510.

## Proline biosynthesis, glutamate => proline (module M00015, complete in this genome)
Step 1: L-Glutamate => L-Glutamyl 5-phosphate. ATP + L-Glutamate <=> ADP + L-Glutamyl 5-phosphate (R00239, EC 2.7.2.11). Catalysed by glutamate 5-kinase: WJ12_02555.
Step 2: L-Glutamyl 5-phosphate => L-Glutamate 5-semialdehyde. L-Glutamate 5-semialdehyde + Orthophosphate + NADP+ <=> L-Glutamyl 5-phosphate + NADPH + H+ (R03313, EC 1.2.1.41). Catalysed by glutamate-5-semialdehyde dehydrogenase: WJ12_02905.
Step 3: L-Glutamate 5-semialdehyde <=> (S)-1-Pyrroline-5-carboxylate. L-Glutamate 5-semialdehyde <=> (S)-1-Pyrroline-5-carboxylate + H2O (R03314). Non-enzymatic.
Step 4: (S)-1-Pyrroline-5-carboxylate <=> L-Proline. L-Proline + NADP+ <=> (S)-1-Pyrroline-5-carboxylate + NADPH + H+ (R01251, EC 1.5.1.2). Catalysed by pyrroline-5-carboxylate reductase: WJ12_03255.

## Proline degradation, proline => glutamate (module M00970, complete in this genome)
Step 1: L-Proline => (S)-1-Pyrroline-5-carboxylate. L-Proline + Quinone <=> (S)-1-Pyrroline-5-carboxylate + Hydroquinone (R01253, EC 1.5.5.2). Catalysed by RHH-type transcriptional regulator, proline utilization regulon repressor / proline dehydrogenase / delta 1-pyrroline-5-carboxylate dehydrogenase: putA (WJ12_00590).
Step 2: (S)-1-Pyrroline-5-carboxylate <=> L-Glutamate 5-semialdehyde. L-Glutamate 5-semialdehyde <=> (S)-1-Pyrroline-5-carboxylate + H2O (R03314). Non-enzymatic.
Step 3: L-Glutamate 5-semialdehyde => L-Glutamate. L-Glutamate 5-semialdehyde + NADP+ + H2O <=> L-Glutamate + NADPH + H+ (R13148, EC 1.2.1.88). Catalysed by RHH-type transcriptional regulator, proline utilization regulon repressor / proline dehydrogenase / delta 1-pyrroline-5-carboxylate dehydrogenase: putA.

## GABA biosynthesis, prokaryotes, putrescine => GABA (module M00136, partly present)
Step 1: Putrescine => gamma-L-Glutamylputrescine. Reaction R07414. No gene is listed for this step.
Step 2: gamma-L-Glutamylputrescine => gamma-Glutamyl-gamma-aminobutyraldehyde. gamma-L-Glutamylputrescine + H2O + Oxygen <=> gamma-Glutamyl-gamma-aminobutyraldehyde + Ammonia + Hydrogen peroxide (R07415, EC 1.4.3.-). Catalysed by gamma-glutamylputrescine oxidase: WJ12_15045, WJ12_32380, WJ12_02945, WJ12_30550.
Step 3: gamma-Glutamyl-gamma-aminobutyraldehyde => 4-(L-gamma-Glutamylamino)butanoate. gamma-Glutamyl-gamma-aminobutyraldehyde + NAD+ + H2O <=> 4-(L-gamma-Glutamylamino)butanoate + NADH + H+ (R07417, EC 1.2.1.99). Catalysed by 4-(gamma-glutamylamino)butanal dehydrogenase: WJ12_14990, WJ12_18695. Alternatively: gamma-Glutamyl-gamma-aminobutyraldehyde + NADP+ + H2O <=> 4-(L-gamma-Glutamylamino)butanoate + NADPH + H+ (R07418, EC 1.2.1.99). Catalysed by 4-(gamma-glutamylamino)butanal dehydrogenase: WJ12_14990, WJ12_18695.
Step 4: 4-(L-gamma-Glutamylamino)butanoate => 4-Aminobutanoate. Reaction R07419. No gene is listed for this step.

## Further reactions
* N4-Acetylaminobutanal => 4-Acetamidobutanoate. N4-Acetylaminobutanal + NAD+ + H2O <=> 4-Acetamidobutanoate + NADH + H+ (R05050, EC 1.2.1.3). Catalysed by aldehyde dehydrogenase (NAD+): WJ12_19480, WJ12_12160, WJ12_22330, WJ12_08795, WJ12_19105, WJ12_19840.
* (S)-1-Pyrroline-5-carboxylate <=> L-Proline. L-Proline + NAD+ <=> (S)-1-Pyrroline-5-carboxylate + NADH + H+ (R01248, EC 1.5.1.2). Catalysed by pyrroline-5-carboxylate reductase: WJ12_03255.
* L-Ornithine => Putrescine. L-Ornithine <=> Putrescine + CO2 (R00670, EC 4.1.1.17). Catalysed by ornithine decarboxylase: WJ12_25470.
* 4-Guanidinobutanamide => 4-Guanidinobutanoate. 4-Guanidinobutanamide + H2O <=> 4-Guanidinobutanoate + Ammonia (R03180, EC 3.5.1.4). Catalysed by amidase: WJ12_01035, WJ12_23175, WJ12_29285, WJ12_13345, WJ12_26920, amiE (WJ12_28070), WJ12_22680.
* 4-Guanidinobutanoate <=> 4-Aminobutanoate. 4-Guanidinobutanoate + H2O <=> 4-Aminobutanoate + Urea (R01990, EC 3.5.3.7). Catalysed by guanidinobutyrase: WJ12_22115, WJ12_32440.
* Octopine => L-Arginine. Octopine + H2O + Acceptor <=> L-Arginine + Pyruvate + Reduced acceptor (R12707). Catalysed by octopine oxidase subunit A: WJ12_19600; octopine oxidase subunit B: WJ12_19610.
* Agmatine => N-Carbamoylputrescine. Agmatine + H2O <=> N-Carbamoylputrescine + Ammonia (R01416, EC 3.5.3.12). Catalysed by agmatine deiminase: WJ12_07995, WJ12_08010, WJ12_08015.
* N-Carbamoylputrescine => Putrescine. N-Carbamoylputrescine + H2O <=> Putrescine + CO2 + Ammonia (R01152, EC 3.5.1.53). Catalysed by N-carbamoylputrescine amidase: WJ12_08000.
* 4-Aminobutyraldehyde => 4-Aminobutanoate. 4-Aminobutyraldehyde + NADP+ + H2O <=> 4-Aminobutanoate + NADPH + H+ (R01986, EC 1.2.1.3). Catalysed by aldehyde dehydrogenase (NAD+): WJ12_19480, WJ12_12160, WJ12_22330, WJ12_08795, WJ12_19105, WJ12_19840.
* 4-Aminobutyraldehyde => 4-Aminobutanoate. 4-Aminobutyraldehyde + NAD+ + H2O <=> 4-Aminobutanoate + NADH + H+ (R02549, EC 1.2.1.3). Catalysed by aldehyde dehydrogenase (NAD+): WJ12_19480, WJ12_12160, WJ12_22330, WJ12_08795, WJ12_19105, WJ12_19840.
* Putrescine => N-Acetylputrescine. Acetyl-CoA + Putrescine <=> CoA + N-Acetylputrescine (R01154, EC 2.3.1.57). Catalysed by diamine N-acetyltransferase: WJ12_15835.
* Putrescine => 4-Aminobutyraldehyde. Putrescine + Pyruvate <=> 4-Aminobutyraldehyde + L-Alanine (R08714, EC 2.6.1.113). Catalysed by putrescine---pyruvate transaminase: WJ12_15010, WJ12_18690, WJ12_10905, WJ12_29935.
* Creatinine => N-Methylhydantoin. Creatinine + H2O <=> N-Methylhydantoin + Ammonia (R02922, EC 3.5.4.21). Catalysed by cytosine/creatinine deaminase: WJ12_27135.
* L-Glutamate 5-semialdehyde => L-Glutamate. L-Glutamate 5-semialdehyde + NAD+ + H2O <=> L-Glutamate + NADH + H+ (R00245, EC 1.2.1.88). Catalysed by RHH-type transcriptional regulator, proline utilization regulon repressor / proline dehydrogenase / delta 1-pyrroline-5-carboxylate dehydrogenase: putA.
* (S)-1-Pyrroline-5-carboxylate => L-Glutamate. (S)-1-Pyrroline-5-carboxylate + NAD+ + 2 H2O <=> L-Glutamate + NADH + H+ (R00707, EC 1.2.1.88). Catalysed by RHH-type transcriptional regulator, proline utilization regulon repressor / proline dehydrogenase / delta 1-pyrroline-5-carboxylate dehydrogenase: putA.
* L-1-Pyrroline-3-hydroxy-5-carboxylate => Hydroxyproline. Hydroxyproline + NAD+ <=> L-1-Pyrroline-3-hydroxy-5-carboxylate + NADH + H+ (R03291, EC 1.5.1.2). Catalysed by pyrroline-5-carboxylate reductase: WJ12_03255.
* L-1-Pyrroline-3-hydroxy-5-carboxylate => Hydroxyproline. Hydroxyproline + NADP+ <=> L-1-Pyrroline-3-hydroxy-5-carboxylate + NADPH + H+ (R03293, EC 1.5.1.2). Catalysed by pyrroline-5-carboxylate reductase: WJ12_03255.
* L-4-Hydroxyglutamate semialdehyde => L-erythro-4-Hydroxyglutamate. L-erythro-4-Hydroxyglutamate + NADH + H+ <=> L-4-Hydroxyglutamate semialdehyde + NAD+ + H2O (R05051, EC 1.2.1.88). Catalysed by RHH-type transcriptional regulator, proline utilization regulon repressor / proline dehydrogenase / delta 1-pyrroline-5-carboxylate dehydrogenase: putA.
* L-erythro-4-Hydroxyglutamate => (4R)-4-Hydroxy-2-oxoglutarate. D-Aspartate + (4R)-4-Hydroxy-2-oxoglutarate <=> Oxaloacetate + L-erythro-4-Hydroxyglutamate (R05053, EC 2.6.1.21). Catalysed by D-alanine transaminase: WJ12_14520.
* L-1-Pyrroline-3-hydroxy-5-carboxylate => L-erythro-4-Hydroxyglutamate. L-1-Pyrroline-3-hydroxy-5-carboxylate + NAD+ + 2 H2O <=> L-erythro-4-Hydroxyglutamate + NADH + H+ (R04444, EC 1.2.1.88). Catalysed by RHH-type transcriptional regulator, proline utilization regulon repressor / proline dehydrogenase / delta 1-pyrroline-5-carboxylate dehydrogenase: putA.
* L-1-Pyrroline-3-hydroxy-5-carboxylate => L-erythro-4-Hydroxyglutamate. L-1-Pyrroline-3-hydroxy-5-carboxylate + NADP+ + 2 H2O <=> L-erythro-4-Hydroxyglutamate + NADPH + H+ (R04445, EC 1.2.1.88). Catalysed by RHH-type transcriptional regulator, proline utilization regulon repressor / proline dehydrogenase / delta 1-pyrroline-5-carboxylate dehydrogenase: putA.
* L-Proline <=> D-Proline (R01255, EC 5.1.1.4). Catalysed by proline racemase: WJ12_27275.
* 1-Pyrroline-2-carboxylate => L-Proline. L-Proline + NAD+ <=> 1-Pyrroline-2-carboxylate + NADH + H+ (R01246, EC 1.5.1.1). Catalysed by 1-piperideine-2-carboxylate/1-pyrroline-2-carboxylate reductase [NAD(P)H]: WJ12_27260.
* 1-Pyrroline-2-carboxylate => L-Proline. L-Proline + NADP+ <=> 1-Pyrroline-2-carboxylate + NADPH + H+ (R01249, EC 1.5.1.1). Catalysed by 1-piperideine-2-carboxylate/1-pyrroline-2-carboxylate reductase [NAD(P)H]: WJ12_27260.
* L-Ornithine <=> L-Proline. L-Ornithine <=> L-Proline + Ammonia (R00671, EC 4.3.1.12). Catalysed by ornithine cyclodeaminase: WJ12_23010.
* Peptide => L-Proline. Peptide + H2O <=> L-Proline + Peptide (R00135, EC 3.4.11.5). Catalysed by proline iminopeptidase: WJ12_26020, WJ12_31765.

## Compounds on the reference map, across all species
Peptide; S-Adenosyl-L-methionine; Pyruvate; L-Glutamate; Glyoxylate; L-Arginine; L-Ornithine; Urea; Putrescine; L-Proline; Agmatine; Sarcosine; p-Coumaroyl-CoA; Creatine; Spermidine; 4-Aminobutanoate; Feruloyl-CoA; 5-Aminopentanoate; N-Carbamoylputrescine; L-Aspartate 4-semialdehyde; Nitric oxide; 4-Aminobutyraldehyde; Guanidinoacetate; Spermine; D-Proline; Creatinine; Homocarnosine; 1,3-Diaminopropane; 4-Guanidinobutanoate; N-Carbamoylsarcosine; 5-Amino-2-oxopentanoic acid; S-Adenosylmethioninamine; Hydroxyproline; L-Glutamate 5-semialdehyde; N-Acetyl-L-glutamate 5-semialdehyde; Nopaline; Phosphocreatine; N-Methylhydantoin; 4-Guanidinobutanal; N-Acetylputrescine; 4-Acetamidobutanoate; 4-Guanidinobutanamide; Phosphoguanidinoacetate; L-Glutamyl 5-phosphate; N2-Succinyl-L-arginine; Norspermidine; N2-Succinyl-L-ornithine; 1-Pyrroline-2-carboxylate; 5-Guanidino-2-oxopentanoate; (S)-1-Pyrroline-5-carboxylate; Octopine; L-1-Pyrroline-3-hydroxy-5-carboxylate; trans-3-Hydroxy-L-proline; N-Succinyl-L-glutamate; N-Succinyl-L-glutamate 5-semialdehyde; N(omega)-Hydroxyarginine; N4-Acetylaminobutanal; L-4-Hydroxyglutamate semialdehyde; L-Arginine phosphate; (4R)-4-Hydroxy-2-oxoglutarate; L-erythro-4-Hydroxyglutamate; Feruloylputrescine; gamma-L-Glutamylputrescine; gamma-Glutamyl-gamma-aminobutyraldehyde; 4-(L-gamma-Glutamylamino)butanoate; Carboxyspermidine; Carboxynorspermidine; p-Coumaroylputrescine; cis-3-Hydroxy-L-proline

## Modules complete in this genome
* Polyamine biosynthesis, arginine => agmatine => putrescine => spermidine (M00133)
* Proline biosynthesis, glutamate => proline (M00015)
* Arginine succinyltransferase pathway, arginine => glutamate (M00879)
* Proline degradation, proline => glutamate (M00970)

## Related pathways
* Citrate cycle (TCA cycle); Arginine biosynthesis; Alanine, aspartate and glutamate metabolism; Glycine, serine and threonine metabolism; Cysteine and methionine metabolism; Lysine degradation; beta-Alanine metabolism; D-Amino acid metabolism; Glutathione metabolism; Glyoxylate and dicarboxylate metabolism; Butanoate metabolism; Pantothenate and CoA biosynthesis
